MapMan bin: Amino acid metabolism > degradation > branched-chain amino acid > branched-chain alpha-keto acid dehydrogenase complex
Species: Citrus clementina
Database: MapMan bin assignment (PLAZA 5.0)
Identifier: 4.2.7.2
Parent bin: Amino acid metabolism > degradation > branched-chain amino acid
Child terms with annotated genes: Amino acid metabolism > degradation > branched-chain amino acid > branched-chain alpha-keto acid dehydrogenase complex > E1 2-oxoisovalerate dehydrogenase subcomplex (3); Amino acid metabolism > degradation > branched-chain amino acid > branched-chain alpha-keto acid dehydrogenase complex > lipoamide acyltransferase component E2 (1); Amino acid metabolism > degradation > branched-chain amino acid > branched-chain alpha-keto acid dehydrogenase complex > dihydrolipoamide dehydrogenase component E3 (1)

Amino acid metabolism > degradation > branched-chain amino acid > branched-chain alpha-keto acid dehydrogenase complex > E1 2-oxoisovalerate dehydrogenase subcomplex (3):
LOC18041156 LOC18041621 LOC18050489

Amino acid metabolism > degradation > branched-chain amino acid > branched-chain alpha-keto acid dehydrogenase complex > lipoamide acyltransferase component E2 (1):
- LOC18032866 (lipoamide acyltransferase component of branched-chain alpha-keto acid dehydrogenase complex, mitochondrial)

Amino acid metabolism > degradation > branched-chain amino acid > branched-chain alpha-keto acid dehydrogenase complex > dihydrolipoamide dehydrogenase component E3 (1):
LOC18031585
